AMP biosynthesis via de novo pathway in Thermaerobacter marianensis DSM 12885

Class: Purine metabolism. Proteins placed by automatic annotation (unreviewed entries).

Sub-pathway: AMP from IMP
Step 1 of 2: adenylosuccinate synthase (EC 6.3.4.4). Genes: purA (Tmar_2349, E6SLI4)
  IMP + L-aspartate + GTP = N(6)-(1,2-dicarboxyethyl)-AMP + GDP + phosphate + 2 H(+) [RHEA:15753]
Step 2 of 2: adenylosuccinate lyase (EC 4.3.2.2). Genes: Tmar_1426 (E6SMP7)
  N(6)-(1,2-dicarboxyethyl)-AMP = fumarate + AMP [RHEA:16853]
  (2S)-2-[5-amino-1-(5-phospho-beta-D-ribosyl)imidazole-4-carboxamido]succinate = 5-amino-1-(5-phospho-beta-D-ribosyl)imidazole-4-carboxamide + fumarate [RHEA:23920]
